Organism: Geomesophilobacter sediminis. Proteins placed by automatic annotation (unreviewed entries).

Sub-pathway: D-glycero-alpha-D-manno-heptose 7-phosphate and D-glycero-beta-D-manno-heptose 7-phosphate from sedoheptulose 7-phosphate
Step 1 of 1: D-sedoheptulose-7-phosphate isomerase (EC 5.3.1.28). Genes: gmhA (JFN93_00945, A0A8J7JJU1)
  2 D-sedoheptulose 7-phosphate = D-glycero-alpha-D-manno-heptose 7-phosphate + D-glycero-beta-D-manno-heptose 7-phosphate [RHEA:27489]

Pathway: D-glycero-D-manno-heptose 7-phosphate biosynthesis (carbohydrate biosynthesis) in Geomesophilobacter sediminis.
